MapMan bin: Chromatin organisation > nucleosome remodeling > ISWI chromatin remodeling complexes > ISWI-CDM complex > component MSI3
Species: Oryza alta
Database: MapMan bin assignment (PLAZA 5.0)
Identifier: 12.4.2.2.2
Parent bin: Chromatin organisation > nucleosome remodeling > ISWI chromatin remodeling complexes > ISWI-CDM complex

Genes assigned to this bin (2):
- GWHGAZTO052508
- GWHGAZTO098914
